Clusters of the STRING functional association network
Organism: Populus trichocarpa

Fatty acid elongation, and Very long-chain fatty acid biosynthetic process: A0A2K1WYP2, A0A2K1XYG9, A0A2K1YP94, A0A2K1YP97, A0A2K1YQQ5, A0A2K1YQQ8, A0A2K1ZJB2, A0A2K1ZQM4, A0A2K1ZYQ9, A0A2K2A4M2, A0A2K2AE11, A0A2K2AH71, A0A2K2C533, A0A2K2C543, A0A2K2C6U1, A0A3N7ETU8, A9P8V4_POPTR, A9PDL9_POPTR, A9PEC4_POPTR, A9PF01_POPTR, B9GES5_POPTR, B9H0R8_POPTR, B9H9R8_POPTR, B9HCP2_POPTR, B9HJ26_POPTR, B9HKC7_POPTR, B9HLC3_POPTR, B9HPL4_POPTR, B9HRM7_POPTR, B9HTE9_POPTR, B9HTJ3_POPTR, B9HTX8_POPTR, B9IHZ4_POPTR, U5FSI6_POPTR, U5FT14_POPTR, U5FYG7_POPTR, U5G1E1_POPTR, U5G1R7_POPTR, U5GWH3_POPTR, U7E0F5_POPTR
Fatty acid elongation, and Thymine catabolic process: A0A2K1WYP2, A0A2K1XYG9, A0A2K1YP94, A0A2K1YP97, A0A2K1YQQ5, A0A2K1YQQ8, A0A2K1ZJB2, A0A2K1ZQM4, A0A2K2AE11, A0A2K2AH71, A0A2K2C533, A0A2K2C543, A0A2K2C6U1, A0A3N7ETU8, A9P8V4_POPTR, A9PDL9_POPTR, A9PEC4_POPTR, A9PF01_POPTR, B9GES5_POPTR, B9H0R8_POPTR, B9H9R8_POPTR, B9HCP2_POPTR, B9HJ26_POPTR, B9HKC7_POPTR, B9HLC3_POPTR, B9HRM7_POPTR, B9HTE9_POPTR, B9HTJ3_POPTR, U5FT14_POPTR, U5FYG7_POPTR, U5G1E1_POPTR, U5G1R7_POPTR, U5GWH3_POPTR, U7E0F5_POPTR
Fatty acid elongation, and Very long-chain fatty acid biosynthetic process: A0A2K1WYP2, A0A2K1XYG9, A0A2K1YP94, A0A2K1YP97, A0A2K1YQQ5, A0A2K1YQQ8, A0A2K1ZJB2, A0A2K1ZQM4, A0A2K2AE11, A0A2K2AH71, A0A2K2C6U1, A9P8V4_POPTR, A9PDL9_POPTR, A9PEC4_POPTR, A9PF01_POPTR, B9GES5_POPTR, B9H0R8_POPTR, B9HCP2_POPTR, B9HJ26_POPTR, B9HKC7_POPTR, B9HLC3_POPTR, B9HRM7_POPTR, B9HTE9_POPTR, B9HTJ3_POPTR, U5FYG7_POPTR, U5G1E1_POPTR, U5G1R7_POPTR, U5GWH3_POPTR, U7E0F5_POPTR
Fatty acid elongation: A0A2K1XYG9, A0A2K1YP94, A0A2K1YP97, A0A2K1ZJB2, A0A2K2AH71, A0A2K2C6U1, A9P8V4_POPTR, A9PDL9_POPTR, A9PEC4_POPTR, B9GES5_POPTR, B9H0R8_POPTR, B9HJ26_POPTR, B9HKC7_POPTR, B9HLC3_POPTR, B9HRM7_POPTR, B9HTE9_POPTR, B9HTJ3_POPTR, U5FYG7_POPTR, U5G1E1_POPTR, U5G1R7_POPTR, U7E0F5_POPTR
Fatty acid elongation: A0A2K1XYG9, A0A2K1YP94, A0A2K1YP97, A0A2K1ZJB2, A0A2K2AH71, A9P8V4_POPTR, A9PDL9_POPTR, A9PEC4_POPTR, B9GES5_POPTR, B9H0R8_POPTR, B9HJ26_POPTR, B9HLC3_POPTR, B9HRM7_POPTR, B9HTE9_POPTR, B9HTJ3_POPTR, U5FYG7_POPTR
Mixed, incl. Ketoreductase activity, and Fatty acid elongase complex: A0A2K1YP94, A0A2K1YP97, A0A2K1ZJB2, A9P8V4_POPTR, A9PDL9_POPTR, B9GES5_POPTR, B9H0R8_POPTR, B9HJ26_POPTR, B9HLC3_POPTR, B9HTE9_POPTR, B9HTJ3_POPTR
Fatty acid elongase complex, and acetoacetyl-CoA reductase activity: A0A2K1YP94, A0A2K1ZJB2, A9P8V4_POPTR, A9PDL9_POPTR, B9GES5_POPTR, B9HTJ3_POPTR
Box C/D RNP complex: A0A2K1YC28, A0A3N7F3M5, A9P9K1_POPTR, B9I857_POPTR, U5FMS6_POPTR
Very-long-chain 3-ketoacyl-CoA synthase: A0A2K1YM68, A0A2K1YM72, A0A2K2BDF4, A0A3N7HB64, B9P5G0_POPTR
Mixed, incl. Male sterility protein, and 4-phosphopantetheinyl transferase domain: A0A2K1WR50, A0A2K1WR51, A0A2K1X9Z6, A0A2K1XBK2, A0A2K1XN58, A0A2K1YDK8, A0A2K1Z7Y1, A0A2K2A4W9, A0A3N7ERS2, A0A3N7F4A8, A0A3N7FXS5, A0A3N7G2Q3, A0A3N7GGU0, B9H143_POPTR, B9H1Z1_POPTR, B9H1Z2_POPTR, B9H3Y1_POPTR, B9HPZ6_POPTR, B9HQW3_POPTR, B9HQW5_POPTR, B9HVX4_POPTR, B9I2D7_POPTR, PCENL1
fatty-acyl-CoA metabolic process, and Phosphatidylethanolamine-binding protein: A0A2K1WR50, A0A2K1WR51, A0A2K1X9Z6, A0A2K1XBK2, A0A2K1XN58, A0A2K1YDK8, B9H1Z1_POPTR, B9HPZ6_POPTR, B9HQW3_POPTR, B9HQW5_POPTR, B9I2D7_POPTR, PCENL1
fatty-acyl-CoA metabolic process, and Cutin biosynthetic process: A0A2K1WR50, A0A2K1X9Z6, A0A2K1XBK2, A0A2K1XN58, A0A2K1YDK8, B9HQW5_POPTR
4-phosphopantetheinyl transferase domain, and Dephospho-CoA kinase: A0A3N7ERS2, A0A3N7F4A8, A0A3N7G2Q3, A0A3N7GGU0, B9HVX4_POPTR
Mixed, incl. Positive regulation of defense response to insect, and Expansin: POPTR_T079600, A0A2K1X2Z0, A0A2K1XDI1, A0A2K1YEX2, A0A2K1YXC0, A0A2K1ZT57, A0A2K2A8L3, A0A2K2AP69, A0A2K2AWV5, A0A2K2CDN5, A0A3N7FCD3, A0A3N7G4T3, SAMT, A9PII0_POPTR, B9GRP8_POPTR, POPTR_T016900, B9H564_POPTR, B9HIE2_POPTR, B9HMI8_POPTR, B9HPG6_POPTR, B9HQL2_POPTR, B9HY31_POPTR, B9IFT8_POPTR, U5FSM2_POPTR, U5FY59_POPTR, U5G0R1_POPTR, POPTR_T079700
Mixed, incl. Positive regulation of defense response to insect, and Expansin: POPTR_T079600, A0A2K1X2Z0, A0A2K1XDI1, A0A2K1YEX2, A0A2K1YXC0, A0A2K1ZT57, A0A2K2AP69, A0A2K2AWV5, A0A2K2CDN5, A0A3N7FCD3, A0A3N7G4T3, A9PII0_POPTR, POPTR_T016900, B9H564_POPTR, B9HMI8_POPTR, B9HPG6_POPTR, B9HQL2_POPTR, B9IFT8_POPTR, U5FSM2_POPTR, U5FY59_POPTR, U5G0R1_POPTR, POPTR_T079700
Mixed, incl. Glucomannan 4-beta-mannosyltransferase activity, and Expansin: A0A2K1YEX2, A0A2K1YXC0, A0A2K1ZT57, A0A2K2AP69, A0A2K2AWV5, A0A3N7G4T3, POPTR_T016900, B9H564_POPTR, B9HMI8_POPTR, B9HPG6_POPTR, B9HQL2_POPTR, B9IFT8_POPTR, U5FSM2_POPTR, U5FY59_POPTR, U5G0R1_POPTR
Mixed, incl. Glucomannan 4-beta-mannosyltransferase activity, and Zinc finger protein CONSTANS-like: A0A2K1YEX2, A0A2K1ZT57, A0A2K2AWV5, A0A3N7G4T3, POPTR_T016900, B9HMI8_POPTR, B9HPG6_POPTR, B9HQL2_POPTR, U5FSM2_POPTR, U5G0R1_POPTR
Mixed, incl. Glucomannan 4-beta-mannosyltransferase activity, and Zinc finger protein CONSTANS-like: A0A2K1YEX2, A0A2K1ZT57, A0A2K2AWV5, POPTR_T016900, B9HPG6_POPTR
Mixed, incl. Glucomannan 4-beta-mannosyltransferase activity, and Zinc finger protein CONSTANS-like: A0A3N7G4T3, B9HMI8_POPTR, B9HQL2_POPTR, U5FSM2_POPTR, U5G0R1_POPTR
Mixed, incl. Cellulase (glycosyl hydrolase family 5), and Putative nucleotide-diphospho-sugar transferase At1g28695/At4g15970-like: A0A2K1XNF0, A0A2K1XNM0, A0A2K1Y9X1, A0A2K1YP56, A0A2K1YP71, A0A3N7FJT7, A0A3N7FXP8, A0A3N7HN61, B9HLD8_POPTR, U5FRI6_POPTR
Putative nucleotide-diphospho-sugar transferase At1g28695/At4g15970-like, and Cellulase (glycosyl hydrolase family 5): A0A2K1YP56, A0A2K1YP71, A0A3N7FJT7, A0A3N7FXP8, A0A3N7HN61
TBC/RABGAPs, and Nodulin-like: A0A2K1X3Q8, A0A2K1XG26, A0A2K1Y7T8, A0A2K2AZW4, A0A2K2C0W4, A0A3N7E8B5, A0A3N7EF82, B9GXL1_POPTR, B9GY30_POPTR, B9HAK3_POPTR, B9MWL6_POPTR, B9N6Z0_POPTR
TBC/RABGAPs, and Nodulin-like: A0A2K1XG26, A0A2K2AZW4, A0A2K2C0W4, A0A3N7E8B5, B9GY30_POPTR, B9MWL6_POPTR
Tubulin, and Microtubule plus-end binding: A0A2K1X4Y3, A0A2K1XDX6, A0A2K1XT23, A0A2K1YKS2, A0A2K1YNQ6, A0A2K1Z2E5, A0A2K2B2Q5, A0A2K2B6M9, A0A2K2B9L1, A0A2K2BDW4, A0A2K2BGP4, A0A2K2BUZ0, A0A2K2BVI2, A0A2K2C4H7, A0A3N7HYH1, A9P7T6_POPTR, A9PE87_POPTR, A9PEU3_POPTR, A9PHP0_POPTR, A9PHV5_POPTR, A9PHZ8_POPTR, A9PI25_POPTR, B9GFT2_POPTR, B9GG27_POPTR, B9GH00_POPTR, B9GIN2_POPTR, B9GIW8_POPTR, B9GKJ5_POPTR, B9GWG9_POPTR, B9GWI1_POPTR, B9GY70_POPTR, B9H4Y2_POPTR, B9H6K1_POPTR, B9H8S3_POPTR, B9HB04_POPTR, B9HCI0_POPTR, B9HMN3_POPTR, B9HN26_POPTR, B9HP97_POPTR, B9I2F1_POPTR, B9I2N7_POPTR, B9I5W9_POPTR, B9IEC1_POPTR, B9IG29_POPTR, B9IN85_POPTR, B9IPR1_POPTR, B9N5R3_POPTR, U5FMJ3_POPTR, U5FTS8_POPTR
Tubulin, and Microtubule plus-end binding: A0A2K1X4Y3, A0A2K1XDX6, A0A2K1XT23, A0A2K1YKS2, A0A2K1Z2E5, A0A2K2B2Q5, A0A2K2B6M9, A0A2K2B9L1, A0A2K2BDW4, A0A2K2BGP4, A0A2K2BUZ0, A0A2K2C4H7, A9P7T6_POPTR, A9PE87_POPTR, A9PEU3_POPTR, A9PHP0_POPTR, A9PHV5_POPTR, A9PHZ8_POPTR, A9PI25_POPTR, B9GFT2_POPTR, B9GG27_POPTR, B9GH00_POPTR, B9GIN2_POPTR, B9GIW8_POPTR, B9GKJ5_POPTR, B9GWG9_POPTR, B9GWI1_POPTR, B9GY70_POPTR, B9H4Y2_POPTR, B9H6K1_POPTR, B9H8S3_POPTR, B9HB04_POPTR, B9HN26_POPTR, B9HP97_POPTR, B9I2F1_POPTR, B9I2N7_POPTR, B9I5W9_POPTR, B9IG29_POPTR, B9IN85_POPTR, B9IPR1_POPTR, B9N5R3_POPTR, U5FMJ3_POPTR, U5FTS8_POPTR
Tubulin, C-terminal, and Microtubule plus-end binding: A0A2K1X4Y3, A0A2K1XDX6, A0A2K1YKS2, A0A2K1Z2E5, A0A2K2BDW4, A0A2K2BGP4, A0A2K2BUZ0, A0A2K2C4H7, A9P7T6_POPTR, A9PE87_POPTR, A9PEU3_POPTR, A9PHP0_POPTR, A9PHV5_POPTR, A9PHZ8_POPTR, A9PI25_POPTR, B9GFT2_POPTR, B9GG27_POPTR, B9GH00_POPTR, B9GIN2_POPTR, B9GIW8_POPTR, B9GKJ5_POPTR, B9GWG9_POPTR, B9GWI1_POPTR, B9GY70_POPTR, B9H4Y2_POPTR, B9H6K1_POPTR, B9HB04_POPTR, B9HN26_POPTR, B9HP97_POPTR, B9I2F1_POPTR, B9I2N7_POPTR, B9I5W9_POPTR, B9IG29_POPTR, B9IN85_POPTR, B9IPR1_POPTR, B9N5R3_POPTR, U5FMJ3_POPTR, U5FTS8_POPTR
Tubulin, C-terminal, and Microtubule plus-end binding: A0A2K1X4Y3, A0A2K1XDX6, A0A2K1YKS2, A0A2K1Z2E5, A0A2K2BGP4, A0A2K2C4H7, A9P7T6_POPTR, A9PE87_POPTR, A9PEU3_POPTR, A9PHP0_POPTR, A9PHV5_POPTR, A9PHZ8_POPTR, A9PI25_POPTR, B9GFT2_POPTR, B9GG27_POPTR, B9GH00_POPTR, B9GIN2_POPTR, B9GIW8_POPTR, B9GKJ5_POPTR, B9GWG9_POPTR, B9GWI1_POPTR, B9GY70_POPTR, B9H4Y2_POPTR, B9H6K1_POPTR, B9HN26_POPTR, B9HP97_POPTR, B9I2N7_POPTR, B9I5W9_POPTR, B9IG29_POPTR, B9IN85_POPTR, B9IPR1_POPTR, U5FMJ3_POPTR, U5FTS8_POPTR
Tubulin, C-terminal, and Microtubule plus-end binding: A0A2K1X4Y3, A0A2K1XDX6, A0A2K1YKS2, A0A2K1Z2E5, A0A2K2BGP4, A0A2K2C4H7, A9P7T6_POPTR, A9PEU3_POPTR, A9PHP0_POPTR, A9PHV5_POPTR, A9PHZ8_POPTR, A9PI25_POPTR, B9GFT2_POPTR, B9GG27_POPTR, B9GH00_POPTR, B9GIN2_POPTR, B9GIW8_POPTR, B9GKJ5_POPTR, B9GWI1_POPTR, B9GY70_POPTR, B9H4Y2_POPTR, B9H6K1_POPTR, B9HN26_POPTR, B9I5W9_POPTR, B9IG29_POPTR, B9IPR1_POPTR, U5FTS8_POPTR
Tubulin, C-terminal, and Microtubule plus-end binding: A0A2K1X4Y3, A0A2K1XDX6, A0A2K1YKS2, A0A2K1Z2E5, A0A2K2BGP4, A0A2K2C4H7, A9P7T6_POPTR, A9PHP0_POPTR, A9PHV5_POPTR, A9PHZ8_POPTR, B9GG27_POPTR, B9GH00_POPTR, B9GIN2_POPTR, B9GKJ5_POPTR, B9GY70_POPTR, B9H4Y2_POPTR, B9H6K1_POPTR, B9HN26_POPTR, B9I5W9_POPTR, B9IG29_POPTR, B9IPR1_POPTR, U5FTS8_POPTR
Microtubule plus-end binding, and Alpha tubulin: A0A2K1XDX6, A0A2K1YKS2, A0A2K1Z2E5, A0A2K2BGP4, A9P7T6_POPTR, A9PHZ8_POPTR, B9GH00_POPTR, B9GIN2_POPTR, B9GKJ5_POPTR, B9GY70_POPTR, B9H6K1_POPTR, U5FTS8_POPTR
Microtubule plus-end binding, and Alpha tubulin: A0A2K1XDX6, A0A2K1YKS2, A9P7T6_POPTR, A9PHZ8_POPTR, B9GH00_POPTR, U5FTS8_POPTR
Alpha tubulin, and Beta tubulin: A0A2K1X4Y3, A0A2K2C4H7, A9PHV5_POPTR, B9GG27_POPTR, B9HN26_POPTR
Mixed, incl. CFA20 domain, and These are enzymes that catalyze nonsubstrate specific conversions of nucleoside diphosphates to nucleoside triphosphates. These enzymes play important roles in bacterial growth, signal transduction and pathogenicity.: A0A2K1XT23, A0A2K2B2Q5, A0A2K2B6M9, A0A2K2B9L1, B9H8S3_POPTR
Dynein complex, and PMR5 N terminal Domain: POPTR_T115000, A0A2K1X6B2, A0A2K1XC96, A0A2K1XT07, A0A2K1Y0R4, A0A2K1YCW7, A0A2K1YJ31, A0A2K1YS36, A0A2K1YS43, A0A2K2ASU5, A0A2K2B552, A0A2K2B6Q1, A0A2K2CB80, A0A2K2CBK3, A0A3N7G173, A9P810_POPTR, A9P9B8_POPTR, B9GQH1_POPTR, B9GXB1_POPTR, B9H215_POPTR, B9H3S3_POPTR, B9H6F8_POPTR, B9HAM5_POPTR, B9HJE5_POPTR, B9HJE6_POPTR, B9I015_POPTR, B9I910_POPTR, B9IEI6_POPTR, B9MUJ1_POPTR, U5G6H8_POPTR
Dynein complex, and Actin, conserved site: A0A2K1XC96, A0A2K1Y0R4, A0A2K1YCW7, A0A2K1YJ31, A0A2K1YS43, A0A2K2ASU5, A0A2K2B552, A0A2K2B6Q1, A0A2K2CB80, A0A2K2CBK3, A9P810_POPTR, A9P9B8_POPTR, B9GQH1_POPTR, B9GXB1_POPTR, B9H215_POPTR, B9H3S3_POPTR, B9HAM5_POPTR, B9HJE5_POPTR, B9I015_POPTR, B9I910_POPTR, B9IEI6_POPTR, B9MUJ1_POPTR, U5G6H8_POPTR
Dynein complex: A0A2K1Y0R4, A0A2K1YCW7, A0A2K1YJ31, A0A2K1YS43, A0A2K2B552, A0A2K2B6Q1, A0A2K2CB80, A0A2K2CBK3, A9P810_POPTR, A9P9B8_POPTR, B9GXB1_POPTR, B9H215_POPTR, B9H3S3_POPTR, B9HJE5_POPTR, B9I015_POPTR, B9IEI6_POPTR, B9MUJ1_POPTR, U5G6H8_POPTR
Dynein light chain, type 1/2: A0A2K1YJ31, A0A2K1YS43, A0A2K2B552, A0A2K2CB80, A0A2K2CBK3, B9GXB1_POPTR, B9H215_POPTR, B9H3S3_POPTR, B9HJE5_POPTR, B9I015_POPTR, B9IEI6_POPTR, B9MUJ1_POPTR, U5G6H8_POPTR
Dynein light chain type 1: A0A2K1YS43, A0A2K2B552, A0A2K2CB80, A0A2K2CBK3, B9H215_POPTR, B9IEI6_POPTR, B9MUJ1_POPTR, U5G6H8_POPTR
Mixed, incl. Centriole, and Red chlorophyll catabolite reductase: A0A2K1X6B2, A0A2K1XT07, A0A2K1YS36, A0A3N7G173, B9H6F8_POPTR, B9HJE6_POPTR
Phosphatase BSL, C-terminal metallophosphatase domain, and Myosin N-terminal SH3-like domain: A0A2K1Z187, A0A2K2C1I0, A0A3N7G8E6, A0A3N7I6Z1, B9I5L5_POPTR
